CD55
Organism: Bos taurus

Receptors in cell-cell communication lists:
- ADGRE5 (Adhesion G protein-coupled receptor E5): listed by ConnectomeDB2025; inferred from the human pair; PMID 12417446, 9064337